Pathway: Lipopolysaccharide biosynthesis - Rhodococcus jostii
KEGG pathway rha00540
Organism: Rhodococcus jostii (Prokaryotes > Bacteria > Actinomycetota > Rhodococcus)
Genes are placed on KEGG's reference pathway by orthology. The organism may not use every step.
Class: Metabolism > Glycan biosynthesis and metabolism

Lipopolysaccharide (LPS) is the major component of the outer membrane of Gram-negative bacteria consisting of three domains: a hydrophobic anchor called lipid A, a non-repeating core oligosaccharide (OS) and a repetitive glycan polymer called O-antigen or O-polysaccharide (O-PS). The enzymes for the biosynthesis of lipid A are well conserved among Gram-negative bacterial species. The core OS connecting lipid A with O-antigen is divided into inner and outer parts. Five core types, K-12 and R1-R4, are identified in Escherichia coli, with the common inner part composed of Kdo (ketodeoxyoctulosonic acid) and Hep (heptose) residues and the outer part made of various sugar residues. O-antigen is the most variable part used for serotyping of pathogenic Escherichia coli, where about 170 types are known. All three domains are involved in toxicity, pathogenicity, antimicrobial resistance and other activities.

Reactions
- UDP-N-acetyl-alpha-D-glucosamine => UDP-3-O-(3-hydroxytetradecanoyl)-N-acetylglucosamine. (3R)-3-Hydroxytetradecanoyl-[acyl-carrier protein] + UDP-N-acetyl-alpha-D-glucosamine <=> Acyl-carrier protein + UDP-3-O-(3-hydroxytetradecanoyl)-N-acetylglucosamine (R04567, EC 2.3.1.129). Catalysed by UDP-N-acetylglucosamine acyltransferase: RHA1_ro04101.
- Sedoheptulose 7-phosphate <=> D-glycero-beta-D-manno-Heptose 7-phosphate (R05645, EC 5.3.1.28). Catalysed by D-sedoheptulose 7-phosphate isomerase: RHA1_ro04621.
- Sedoheptulose 7-phosphate <=> D-glycero-alpha-D-manno-Heptose 7-phosphate (R09769, EC 5.3.1.28). Catalysed by D-sedoheptulose 7-phosphate isomerase: RHA1_ro04621.
